Organism: Lotus japonicus
Source: MapMan bin assignment (MapMan store resource 543)

Genes assigned to this bin (2):
- lotjagi1g1v0183300
- lotjagi2g1v0249800

MapMan bin: RNA processing > mRNA silencing > miRNA pathway > RNA-induced silencing complex (RISC) assembly and export > regulatory protein (SUO)
Identifier: 16.5.2.2.7
Parent bin: RNA processing > mRNA silencing > miRNA pathway > RNA-induced silencing complex (RISC) assembly and export
